Pathway: Tight junction - Corvus cornix (hooded crow)
KEGG pathway ccw04530
Organism: Corvus cornix (hooded crow) (Eukaryotes > Animals > Birds > Passeriformes)
Projected from a reference pathway through KEGG orthologs, so not all of it need apply to this organism.
Class: Cellular Processes > Cellular community - eukaryotes

Tight junctions (TJs) are essential for establishing a selectively permeable barrier to diffusion through the paracellular space between neighboring cells. TJs are composed of at least three types of transmembrane protein -occludin, claudin and junctional adhesion molecules (JAMs)- and a cytoplasmic 'plaque' consisting of many different proteins that form large complexes. These are proposed to be involved in junction assembly, barrier regulation, cell polarity, gene transcription, and other pathways.

## Interactions and regulation (reference wiring, genes placed by orthology)
  Key: -> activation, -| inhibition, => induced expression, =| repressed expression, --- binding, -+- dissociation, ..> indirect effect, -/- lost interaction, ... state change.
  CDC42 -> PARD6B/PARD6G/PARD6A
  PARD6B/PARD6G/PARD6A --- PALS1; PRKCI/PRKCZ
  PRKCI/PRKCZ --- AMOT/AMOTL1/AMOTL2
  PRKCI/PRKCZ -> PARD3; LLGL1/LLGL2 (phosphorylation)
  AMOT/AMOTL1/AMOTL2 -| ARHGAP17
  ARHGAP17 -| CDC42; RAC1
  PARD3 -| TIAM1
  TIAM1 -> RAC1
  LLGL1/LLGL2 --- DLG1; SCRIB
  PALS1 --- MPP4; PATJ; MPDZ
  PATJ --- AMOT/AMOTL1/AMOTL2
  MPDZ --- AMOT/AMOTL1/AMOTL2
  PPP2CB group (PPP2CB, PPP2CA, PPP2R2A, PPP2R2D, PPP2R2B, PPP2R2C) -| PRKCI/PRKCZ (dephosphorylation)
  NF2/104691090 [NF2] -| AMOT/AMOTL1/AMOTL2
  CLDN34 group (CLDN34, CLDN10, CLDN20, CLDN11, CLDN16, CLDN2, CLDN18, CLDN14, CLDN19, CLDN1, CLDN12, CLDN23, CLDN5, CLDN3, CLDN25, 104690566 [CLDN], 104693058 [CLDN], 104698121 [CLDN], 104695780 [CLDN], 104697573 [CLDN], 120411019 [CLDN]) --- CLDN34 group
  CLDN34 group --- TJP3; PARD3; TJP1
  TJP3 --- PATJ
  TJP1 --- TJAP1
  TJAP1 --- the complex of DLG3 + DLG2
  TJP1 --- CGNL1
  JAM2/JAM3 --- JAM2/JAM3
  JAM2/JAM3 --- PARD3; TJP1
  POPDC1 --- POPDC1
  POPDC1 --- TJP1
  RHOA -> GATA4
  GATA4 => CLDN34 group
  NEDD4/NEDD4L ubiquitinates DLG3
  MARVELD3/104698162 [MARVELD3] --- MARVELD3/104698162 [MARVELD3]
  MARVELD3/104698162 [MARVELD3] -| MAP3K1
  MAP3K1 -> MAPK9/MAPK8/MAPK10 (phosphorylation)
  MAPK9/MAPK8/MAPK10 -> JUN (phosphorylation)
  JUN => 104695757 [CD1]
  CFTR --- TJP1; NHERF1
  TJP1 -| YBX3
  NHERF1 --- EZR/RDX/MSN
  EZR/RDX/MSN --- ACTB/ACTG1
  HSPA4 -| TJP1
  YBX3 -> CCND1
  YBX3 => PCNA
  YBX3 =| ERBB2; RUNX1
  Calcium cation -> MAP3K5
  MAPK9/MAPK8/MAPK10 -> SRC
  SRC -> TJP1 (phosphorylation)
  PRKCE -> EZR/RDX/MSN (phosphorylation)
  TJP1 --- CTTN/120411962 [CTTN]
  CTTN/120411962 [CTTN] --- ACTR2 group (ACTR2, ACTR3B, ACTR3, ARPC5, ARPC5L, ARPC4, ARPC3, ARPC1B, ARPC1A, ARPC2); ACTB/ACTG1; WHAMM
  the complex of ACTR2 group + ACTB/ACTG1 + WHAMM --- ACTR2 group
  PARD3 -> PATJ
  IGSF5 --- IGSF5
  IGSF5 --- MAGI1
  MAGI1 --- SYNPO; ACTN1/ACTN4
  ACTN1/ACTN4 --- MICALL2
  MICALL2 --- RAB8A/RAB8B
  RAPGEF6 -> RAP1A
  RAP1A -> ITGB1 (indirect effect)
  PRKCI/PRKCZ -| EPB41L4B (phosphorylation)
  PRKCI/PRKCZ --- PARD6B/PARD6G/PARD6A
  PRKCI/PRKCZ -> STK11 (phosphorylation)
  EPB41L4B -> ARHGEF18
  ARHGEF18 -> RHOA
  ARHGEF18 --- PATJ
  RHOA -> ROCK1/ROCK2
  ROCK1/ROCK2 -> MYL2
  STK11 -> PRKAA2 group (PRKAA2, PRKAA1, PRKAB1, PRKAB2, PRKAG2, PRKAG3) (phosphorylation)
  STK11 -> ARHGEF18
  PRKAA2 group -> MYL2 (phosphorylation, indirect effect)
  MYL2 -> MYH11 group (MYH11, MYH10, MYH9, MYL9, 104687298 [MYL12], 120409655 [MYL12])
  ACTB/ACTG1 --- SYNPO; ACTN1/ACTN4
  104689774 [MARVELD2] --- 104689774 [MARVELD2]
  104689774 [MARVELD2] --- TJP1; TUBA8 group (TUBA8, TUBAL3, 104688184 [TUBA], 104693949 [TUBA], 104692452 [TUBA], 120410287 [TUBA])
  TUBA8 group -> CDC42
  CDC42 -> WHAMM
  WHAMM --- ACTR2 group; ACTB/ACTG1
  ACTR2 group --- ACTB/ACTG1
  TJP1 --- TUBA8 group
  AFDN --- TJP1/TJP2; RAP1A
  TJP1/TJP2 --- RAPGEF2
  RAPGEF2 -> RAP2C
  RAP2C -| RHOA

## Genes
  CLDN34 (104686332): claudin-34 [K06087]
  CLDN10 (104685967): claudin-10 isoform X2 [K06087]
  CLDN20 (104689991): claudin-20 [K06087]
  CLDN11 (104688043): claudin-11 [K06087]
  CLDN16 (104687926): claudin-16 [K06087]
  CLDN2 (104691631): claudin-2 [K06087]
  104690566: claudin-22-like [K06087]
  104693058: claudin-15-like isoform X2 [K06087]
  104698121: LOW QUALITY PROTEIN: claudin-17-like [K06087]
  CLDN18 (104696706): claudin-18 isoform X2 [K06087]
  104695780: claudin-3-like [K06087]
  CLDN14 (104696756): claudin-14 [K06087]
  104697573: claudin-16-like isoform X1 [K06087]
  CLDN19 (109146370): claudin-19 isoform X1 [K06087]
  CLDN1 (104687927): claudin-1 [K06087]
  CLDN12 (104689187): claudin-12 [K06087]
  CLDN23 (120409923): claudin-23 [K06087]
  CLDN5 (120410856): claudin-5 [K06087]
  120411019: claudin-4-like [K06087]
  CLDN3 (120411029): LOW QUALITY PROTEIN: claudin-3 [K06087]
  CLDN25 (120411239): putative claudin-25 [K06087]
  JAM2 (104686951): junctional adhesion molecule B isoform X1 [K06735]
  JAM3 (104692125): junctional adhesion molecule C [K06785]
  POPDC1 (104691783): blood vessel epicardial substance isoform X1 [K21108]
  CDC42 (104697540): cell division control protein 42 homolog isoform X1 [K04393]
  PARD6B (104687786): LOW QUALITY PROTEIN: partitioning defective 6 homolog beta [K06093]
  PARD6G (104685813): partitioning defective 6 homolog gamma [K06093]
  PARD6A (104691885): LOW QUALITY PROTEIN: partitioning defective 6 homolog alpha [K06093]
  PALS1 (104683850): MAGUK p55 subfamily member 5 [K06091]
  MPP4 (104693783): MAGUK p55 subfamily member 4 isoform X1 [K21109]
  TJP3 (104696911): tight junction protein ZO-3 [K06097]
  PATJ (104695144): inaD-like protein isoform X1 [K06092]
  MPDZ (104685190): multiple PDZ domain protein isoform X17 [K06095]
  PRKCZ (104693294): protein kinase C zeta type isoform X2 [K18952; EC 2.7.11.13]
  PRKCI (104688046): protein kinase C iota type isoform X3 [K06069; EC 2.7.11.13]
  AMOT (104691622): angiomotin [K16819]
  AMOTL1 (104690080): angiomotin-like protein 1 isoform X2 [K06104]
  AMOTL2 (104696709): angiomotin-like protein 2 isoform X1 [K06104]
  ARHGAP17 (104684737): rho GTPase-activating protein 17 isoform X1 [K20638]
  RAC1 (104684856): ras-related C3 botulinum toxin substrate 1 isoform X1 [K04392]
  104691090: merlin-like [K16684]
  NF2 (104694990): merlin isoform X1 [K16684]
  LLGL1 (104685016): lethal(2) giant larvae protein homolog 1 isoform X1 [K06094]
  LLGL2 (104694316): LLGL scribble cell polarity complex component 2 isoform X1 [K06094]
  DLG1 (104693473): disks large homolog 1 isoform X14 [K12076]
  SCRIB (104684212): protein scribble homolog isoform X1 [K16175]
  PPP2CB (104696831): serine/threonine-protein phosphatase 2A catalytic subunit beta isoform [K04382; EC 3.1.3.16]
  PPP2CA (104683725): serine/threonine-protein phosphatase 2A catalytic subunit alpha isoform [K04382; EC 3.1.3.16]
  PPP2R2A (104694825): serine/threonine-protein phosphatase 2A 55 kDa regulatory subunit B alpha isoform isoform X1 [K04354]
  PPP2R2D (104694957): serine/threonine-protein phosphatase 2A 55 kDa regulatory subunit B delta isoform isoform X1 [K04354]
  PPP2R2B (104689468): serine/threonine-protein phosphatase 2A 55 kDa regulatory subunit B beta isoform isoform X1 [K04354]
  PPP2R2C (104690747): protein phosphatase 2, regulatory subunit B, gamma isoform X3 [K04354]
  PARD3 (104686461): partitioning defective 3 homolog isoform X6 [K04237]
  TIAM1 (104684195): T-lymphoma invasion and metastasis-inducing protein 1 isoform X3 [K05731]
  TJP1 (104683818): tight junction protein ZO-1 isoform X1 [K05701]
  TJAP1 (104684358): tight junction-associated protein 1 isoform X1 [K06105]
  DLG2 (104690308): disks large homolog 2 isoform X7 [K12075]
  DLG3 (104691751): disks large homolog 3 isoform X1 [K21098]
  NEDD4 (104683840): E3 ubiquitin-protein ligase NEDD4 isoform X1 [K10591; EC 2.3.2.26]
  NEDD4L (104698611): E3 ubiquitin-protein ligase NEDD4-like isoform X9 [K13305; EC 2.3.2.26]
  CGNL1 (104683833): cingulin-like protein 1 isoform X1 [K21110]
  RHOA (104683253): transforming protein RhoA [K04513]
  GATA4 (104696892): transcription factor GATA-4 isoform X1 [K09183]
  104698162: MARVEL domain-containing protein 3-like [K21099]
  MARVELD3 (120410581): MARVEL domain-containing protein 3 isoform X1 [K21099]
  MAP3K1 (104686679): mitogen-activated protein kinase kinase kinase 1 isoform X1 [K04416; EC 2.7.11.25]
  MAPK9 (104689594): mitogen-activated protein kinase 9 isoform X1 [K04440; EC 2.7.11.24]
  MAPK8 (104696634): mitogen-activated protein kinase 8 isoform X1 [K04440; EC 2.7.11.24]
  MAPK10 (104697227): mitogen-activated protein kinase 10 isoform X4 [K04440; EC 2.7.11.24]
  JUN (104695158): LOW QUALITY PROTEIN: transcription factor AP-1 [K04448]
  104695757: uncharacterized protein LOC104695757 [K06448]
  CFTR (104698445): cystic fibrosis transmembrane conductance regulator [K05031; EC 5.6.1.6]
  YBX3 (104696476): Y-box-binding protein 3 [K06099]
  PCNA (104683760): proliferating cell nuclear antigen [K04802]
  CCND1 (104697629): G1/S-specific cyclin-D1 [K04503]
  ERBB2 (104697788): LOW QUALITY PROTEIN: receptor tyrosine-protein kinase erbB-2 [K05083; EC 2.7.10.1]
  RUNX1 (104696772): LOW QUALITY PROTEIN: runt-related transcription factor 1 [K08367]
  HSPA4 (104689481): heat shock 70 kDa protein 4 [K09489]
  NHERF1 (104694295): Na(+)/H(+) exchange regulatory cofactor NHE-RF1 [K13365]
  EZR (104689804): ezrin isoform X2 [K08007]
  RDX (104690038): radixin isoform X2 [K05762]
  MSN (104691269): moesin [K05763]
  PRKCE (104685689): protein kinase C epsilon type isoform X1 [K18050; EC 2.7.11.13]
  ACTB (104684799): actin, cytoplasmic 1 [K05692]
  ACTG1 (120410965): LOW QUALITY PROTEIN: actin, cytoplasmic 2 [K05692]
  CACNA1D (104683258): voltage-dependent L-type calcium channel subunit alpha-1D isoform X1 [K04851]
  MAP3K5 (104689448): mitogen-activated protein kinase kinase kinase 5 [K04426; EC 2.7.11.25]
  SRC (104687766): proto-oncogene tyrosine-protein kinase Src isoform X1 [K05704; EC 2.7.10.2]
  CTTN (104697607): src substrate cortactin isoform X1 [K06106]
  120411962: hematopoietic lineage cell-specific protein-like isoform X1 [K06106]
  ACTR2 (104696588): actin-related protein 2 isoform X1 [K17260]
  ACTR3B (104686431): actin-related protein 3B [K18584]
  ACTR3 (104694213): actin-related protein 3 [K18584]
  ARPC1B (104684794): actin-related protein 2/3 complex subunit 1B [K05757]
  ARPC1A (104684795): actin-related protein 2/3 complex subunit 1A [K05757]
  ARPC2 (104693979): actin-related protein 2/3 complex subunit 2 [K05758]
  ARPC3 (104688709): actin-related protein 2/3 complex subunit 3 [K05756]
  ARPC4 (104683484): actin-related protein 2/3 complex subunit 4 [K05755]
  ARPC5 (104693652): actin-related protein 2/3 complex subunit 5 [K05754]
  ARPC5L (109144378): actin-related protein 2/3 complex subunit 5-like protein [K05754]
  WHAMM (104683972): WASP homolog-associated protein with actin, membranes and microtubules [K20479]
  PRKACB (104695299): cAMP-dependent protein kinase catalytic subunit beta isoform X1 [K04345; EC 2.7.11.11]
  ARHGEF18 (104696981): rho guanine nucleotide exchange factor 18 isoform X1 [K21066]
  ROCK1 (104687309): rho-associated protein kinase 1 isoform X4 [K04514; EC 2.7.11.39]
  ROCK2 (104685437): rho-associated protein kinase 2 isoform X1 [K17388; EC 2.7.11.39]
  MYL2 (104688679): LOW QUALITY PROTEIN: myosin regulatory light chain 2, ventricular/cardiac muscle isoform [K10351]
  EPB41L4B (104685913): band 4.1-like protein 4B isoform X1 [K21111]
  STK11 (104697015): serine/threonine-protein kinase STK11 [K07298; EC 2.7.11.1]
  PRKAA2 (104695510): 5'-AMP-activated protein kinase catalytic subunit alpha-2 isoform X1 [K07198; EC 2.7.11.31]
  PRKAA1 (104686759): 5'-AMP-activated protein kinase catalytic subunit alpha-1 [K07198; EC 2.7.11.31]
  PRKAB1 (104688531): 5'-AMP-activated protein kinase subunit beta-1 [K07199]
  PRKAB2 (104695440): 5'-AMP-activated protein kinase subunit beta-2 isoform X1 [K07199]
  PRKAG2 (104686512): 5'-AMP-activated protein kinase subunit gamma-2 isoform X1 [K07200]
  PRKAG3 (104693965): 5'-AMP-activated protein kinase subunit gamma-3 isoform X1 [K07200]
  MYH11 (104684897): myosin-11 isoform X1 [K10352]
  MYH10 (104695627): myosin-10 isoform X1 [K10352]
  MYH9 (104696276): myosin-9 [K10352]
  MYL9 (104698028): myosin regulatory light polypeptide 9 [K12755]
  104687298: myosin regulatory light chain 2, smooth muscle minor isoform isoform X1 [K12757]
  120409655: myosin regulatory light chain 2, smooth muscle minor isoform-like [K12757]
  IGSF5 (104696769): immunoglobulin superfamily member 5 [K06786]
  MAGI1 (104683351): membrane-associated guanylate kinase, WW and PDZ domain-containing protein 1 [K05631]
  SYNPO (104689692): LOW QUALITY PROTEIN: synaptopodin [K21112]
  ACTN1 (104683694): alpha-actinin-1 isoform X1 [K05699]
  ACTN4 (120412105): alpha-actinin-4 isoform X1 [K05699]
  MICALL2 (104685037): MICAL-like protein 2 isoform X1 [K21068]
  RAB8A (104697398): ras-related protein Rab-8A isoform X1 [K07901]
  RAB8B (104684027): ras-related protein Rab-8B isoform X1 [K07902]
  RAPGEF6 (104697988): rap guanine nucleotide exchange factor 6 isoform X1 [K08020]
  RAP1A (104692321): ras-related protein Rap-1A [K04353]
  ITGB1 (104686529): integrin beta-1 isoform X1 [K05719]
  AFDN (104684336): afadin isoform X1 [K05702]
  TJP2 (104685213): tight junction protein ZO-2 isoform X1 [K06098]
  RAPGEF2 (104697194): rap guanine nucleotide exchange factor 2 isoform X2 [K08018]
  RAP2C (104691331): ras-related protein Rap-2c [K07839]
  104689774: LOW QUALITY PROTEIN: MARVEL domain-containing protein 2 [K17291]
  104688184: tubulin alpha-3 chain [K07374]
  104693949: LOW QUALITY PROTEIN: tubulin alpha-4A chain [K07374]
  TUBA8 (104692253): tubulin alpha-8 chain [K07374]
  104692452: tubulin alpha-8 chain [K07374]
  TUBAL3 (104695968): tubulin alpha chain-like 3 [K07374]
  120410287: tubulin alpha-5 chain [K07374]

## Compounds on the reference map, across all species
Calcium cation

## Related pathways
  Adherens junction; Regulation of actin cytoskeleton
